Iron-sulfur cluster biosynthesis in Magnusiomyces paraingens

Class: Cofactor biosynthesis. Proteins placed by automatic annotation (unreviewed entries).

Other members. Genes: SAPINGB_P002132 (A0A5E8BEK9)
